EMBL GEMs Acidothermus cellulolyticus 11B 11B ATCC 43068: Mannan Metabolism
Organism: Acidothermus cellulolyticus 11B 11B ATCC 43068
6 reactions and 2 genes.
The model file names no subsystems; reactions are grouped by the subsystem or pathway that their identifiers have in BiGG, VMH, KEGG or MetaCyc, so a group may be only a fragment of its pathway.

- 149 H2O + Galactomannan (n=600 repeat units mannose, alpha-1,4 man) → 150 Galactomannan(n=4 repeat units mannose, alpha-1,4 man) in the extracellular space. Hydrolysis of galactomannan (extracellular), encoded by WP_083760472.1.
- 99 H2O + Galactomannan (n=600 repeat units mannose, alpha-1,4 man) → 100 Galactomannan(n=6 repeat units mannose, alpha-1,4 man) in the extracellular space. Hydrolysis of galactomannan (extracellular), encoded by WP_083760472.1.
- 124 H2O + Galactomannan (n=600 repeat units mannose, alpha-1,4 man) → 75 Galactomannan(n=4 repeat units mannose, alpha-1,4 man) + 50 Galactomannan(n=6 repeat units mannose, alpha-1,4 man) in the extracellular space. Hydrolysis of galactomannan (extracellular), encoded by WP_083760472.1.
- 149 H2O + Glucomannan (n=600 repeat units, glc beta-1,4 man) → 150 Glucomannan (n=4 repeat units, glc beta-1,4 man) in the extracellular space. Hydrolysis of glucomannan (extracellular), encoded by WP_011719454.1 and WP_083760472.1.
- 99 H2O + Glucomannan (n=600 repeat units, glc beta-1,4 man) → 100 Glucomannan (n=6 repeat units, glc beta-1,4 man) in the extracellular space. Hydrolysis of glucomannan (extracellular), encoded by WP_011719454.1 and WP_083760472.1.
- 124 H2O + Glucomannan (n=600 repeat units, glc beta-1,4 man) → 75 Glucomannan (n=4 repeat units, glc beta-1,4 man) + 50 Glucomannan (n=6 repeat units, glc beta-1,4 man) in the extracellular space. Hydrolysis of glucomannan (extracellular), encoded by WP_011719454.1 and WP_083760472.1.